# Carbohydrate metabolism > plastidial glycolysis > phosphoglycerate kinase

Organism: Musa acuminata
Source: MapMan bin assignment (PLAZA 5.0)

Genes assigned to this bin (2):
- Ma04_g39660
- Ma06_g01900

Identifier: 3.12.5
Parent bin: Carbohydrate metabolism > plastidial glycolysis
